One subsystem of phaeogem Chrysoparadoxa australica, a genome-scale metabolic model of Chrysoparadoxa australica: 3 reactions and 31 genes.

1. Q-cycle
   a plastoquinol [cytosol] + 2 an oxidized plastocyanin [cytosol] + 2 H+ [extracellular] -> a plastoquinone [cytosol] + 2 a reduced plastocyanin [cytosol] + 4 H+ [cytosol]
   Genes: (C_australica_Contig_852_3_2) or (C_australica_Contig_106_38_1)

2. RXN1YI0-14
   succinate [extracellular] + a plastoquinone [cytosol] -> fumarate [extracellular] + a plastoquinol [cytosol]
   Genes: (C_australica_Contig_10202_1_1 and C_australica_Contig_717_4_1) or (C_australica_Contig_647_3_1) or (C_australica_Contig_21579_1_1) or (C_australica_Contig_14_11_4) or (C_australica_Contig_965_9_1) or (C_australica_Contig_717_4_1) or (C_australica_Contig_647_3_1 and C_australica_Contig_3149_1_1) or (C_australica_Contig_10734_1_1 and C_australica_Contig_5873_1_1 and C_australica_Contig_17857_1_1) or (C_australica_Contig_7404_2_1) or (C_australica_Contig_2466_2_1 and C_australica_Contig_21579_1_1 and C_australica_Contig_14_11_4) or (C_australica_Contig_10734_1_1 and C_australica_Contig_965_9_1 and C_australica_Contig_5873_1_1 and C_australica_Contig_17857_1_1) or (C_australica_Contig_3149_1_1) or (C_australica_Contig_2524_4_1)

3. RXN1YI0-22
   4 a reduced plastocyanin [cytosol] + dioxygen [extracellular] + 8 H+ [extracellular] -> 4 H+ [cytosol] + 4 an oxidized plastocyanin [cytosol] + 2 H2O [extracellular]
   Genes: (C_australica_Contig_9204_1_1) or (C_australica_Contig_651_6_1) or (C_australica_Contig_448_4_2) or (C_australica_Contig_4981_1_1) or (C_australica_Contig_5705_1_1) or (C_australica_Contig_13633_1_1) or (C_australica_Contig_10483_1_1 and C_australica_Contig_13633_1_1) or (C_australica_Contig_20731_1_1) or (C_australica_Contig_7638_1_1) or (C_australica_Contig_17312_1_1 and C_australica_Contig_2626_2_1) or (C_australica_Contig_1737_3_1) or (C_australica_Contig_8564_1_1) or (C_australica_Contig_6862_1_1) or (C_australica_Contig_4055_1_1) or (C_australica_Contig_21841_2_1)

Genes: C_australica_Contig_852_3_2, C_australica_Contig_106_38_1, C_australica_Contig_10202_1_1, C_australica_Contig_717_4_1, C_australica_Contig_647_3_1, C_australica_Contig_21579_1_1, C_australica_Contig_14_11_4, C_australica_Contig_965_9_1, C_australica_Contig_3149_1_1, C_australica_Contig_10734_1_1, C_australica_Contig_5873_1_1, C_australica_Contig_17857_1_1, C_australica_Contig_7404_2_1, C_australica_Contig_2466_2_1, C_australica_Contig_2524_4_1, C_australica_Contig_9204_1_1, C_australica_Contig_651_6_1, C_australica_Contig_448_4_2, C_australica_Contig_4981_1_1, C_australica_Contig_5705_1_1, C_australica_Contig_13633_1_1, C_australica_Contig_10483_1_1, C_australica_Contig_20731_1_1, C_australica_Contig_7638_1_1, C_australica_Contig_17312_1_1, C_australica_Contig_2626_2_1, C_australica_Contig_1737_3_1, C_australica_Contig_8564_1_1, C_australica_Contig_6862_1_1, C_australica_Contig_4055_1_1, C_australica_Contig_21841_2_1

Subsystem: succinate to cytochrome c oxidase via plastocyanin